Gut microbiome atlas model msp_1136: Citrate cycle (TCA cycle)
Organism: unclassified Clostridiales 5 (metagenomic species pangenome msp_1136)
7 reactions.
The model file names no subsystems; reactions are grouped by the subsystem or pathway that their identifiers have in BiGG, VMH, KEGG or MetaCyc, so a group may be only a fragment of its pathway.

1. Oxalosuccinate:NADP+ oxidoreductase (decarboxylating) (rxn00199), EC 1.1.1.42
   H+ + Oxalosuccinate => CO2 + 2-Oxoglutarate  (cytosol)

2. 2-oxoglutarate:ferredoxin oxidoreductase (decarboxylating) (rxn14048), EC 1.2.7.3
   CoA + 2-Oxoglutarate + 2 Oxidizedferredoxin => CO2 + 2 H+ + Succinyl-CoA + 2 Reducedferredoxin  (cytosol)

3. Pyruvate:carbon-dioxide ligase (ADP-forming) (rxn00250), EC 6.4.1.1
   ATP + Pyruvate + H2CO3 <=> ADP + Phosphate + Oxaloacetate + H+  (cytosol)

4. Citrate oxaloacetate-lyase ((pro-3S)-CH2COO- -> acetyl-CoA) (rxn00256), EC 2.3.3.1, 2.3.3.3, 4.1.3.7
   H2O + Acetyl-CoA + Oxaloacetate => CoA + H+ + Citrate  (cytosol)

5. citrate hydro-lyase (rxn00974), EC 4.2.1.3, 4.2.1.4
   Citrate <=> H2O + cis-Aconitate  (cytosol)

6. isocitrate hydro-lyase (rxn01388), EC 4.2.1.3
   Isocitrate <=> H2O + cis-Aconitate  (cytosol)

7. Isocitrate:NADP+ oxidoreductase (decarboxylating) (rxn01387), EC 1.1.1.42
   NADPH + H+ + Oxalosuccinate => NADP + Isocitrate  (cytosol)